Organism: Zea mays B73
Source: MaizeGDB_E2P2_B73 E2P2 pathway table (computationally predicted pathway/genome database)

Reaction steps:
1. a [biotin carboxyl-carrier protein]-L-lysine + biotin + ATP => diphosphate + AMP + a [biotin carboxyl-carrier protein]-N6-biotinyl-L-lysine + H+ (EC 6.3.4.15)
   enzyme: biotin--[biotin carboxyl-carrier protein] ligase, encoded by Zm00001eb232860
2. 2 [biotin carboxyl-carrier protein]-N6-biotinyl-L-lysine => a [biotin carboxyl-carrier-protein dimer]-N6-biotinyl-L-lysine (spontaneous)
3. a [biotin carboxyl-carrier-protein dimer]-N6-biotinyl-L-lysine + hydrogen carbonate + ATP => phosphate + a [carboxyl-carrier protein dimer]-N6-carboxybiotinyl-L-lysine + ADP + H+ (EC 6.3.4.14)
   enzyme: biotin carboxylase, encoded by Zm00001eb064730, Zm00001eb086560, Zm00001eb223980, Zm00001eb419400, Zm00001eb428980
   follows step 4
4. acetyl-CoA + a [carboxyl-carrier protein dimer]-N6-carboxybiotinyl-L-lysine => malonyl-CoA + a [biotin carboxyl-carrier-protein dimer]-N6-biotinyl-L-lysine (EC 2.1.3.15)
   no enzyme is linked to this step in the database

Genes (6): Zm00001eb232860, Zm00001eb064730, Zm00001eb086560, Zm00001eb223980, Zm00001eb419400, Zm00001eb428980

The pathway described above is: biotin-carboxyl carrier protein assembly

Identifier: PWY0-1264
Synonyms: BCCP assembly; [biotin-carboxyl carrier protein]
Pathway class: Generation of Precursor Metabolites and Energy
Linked pathways: acetyl-CoA -> pyruvate decarboxylation to acetyl CoA; malonyl-CoA -> fatty acid biosynthesis initiation I
Evidence in the reference record: experimental

Summary (from the reference record of this pathway):
General Background Biotin-dependent carboxylases constitute a group of enzymes with many common features in structure and mechanism. These enzymes have been identified in prokaryotic and eukaryotic organisms. Some members of this family include acetyl-CoA carboxylase, propionyl-CoA carboxylase, pyruvate decarboxylase and the Propionibacterium freudenreichii transcarboxylase [PMID 8366018]. These enzymes are involved in various metabolic reactions such as lipogenesis, gluconeogenesis, and amino acid metabolism. Another group of bioin-dependent enzymes are the decarboxylases mediating sodium transport [PMID 2896195] (for an example, see biotin-dependent malonate decarboxylase from Malonomonas rubra). The different biotin-dependent enzymes have different architectures in different organisms. For example, eukaryotic acetyl-CoA carboxylases contain three functional modules in one large polypeptide (biotin carboxylase/biotin-carboxyl-carrier protein/carboxyltransferase), eukaryotic propionyl-CoA-carboxylases and bifunctional acetyl/propionyl-CoA carboxylases of Mycobacteria are composed of a coupled biotin carboxylase/biotin-carboxyl-carrier protein polypeptide and separate carboxyltransferase proteins, while all the subunits of Escherichia coli acetyl-CoA carboxylase exist as single proteins [PMID 8102604, 7909542, 8772169]. About This Pathway The enzyme acetyl-CoA carboxylase is one of the key enzymes in the biosynthesis of fatty acids (see superpathway of fatty acid biosynthesis initiation (E. coli)). The Escherichia coli K-12 enzyme complex is composed of two catalytic units and one carrier protein, encoded by four different genes. The catalytic units are biotin carboxylase (BC), a homodimer encoded by the accC gene, and acetyl-CoA carboxylase (ACCT), an α2β2 tetramer, encoded by the accA and accD genes. The carrier protein is the biotin carboxyl carrier protein (BCCP), a homodimer encoded by the accB gene. The BCCP monomer is biotinylated by the enzyme biotin-[acetyl-CoA-carboxylase] ligase. Following dimerization of the biotinylated monomers, biotin carboxylase (BC) catalyzes the addition of CO2 to the carrier protein dimer, forming a carboxylated-biotinylated [BCCP dimer] (carboxy-BCCP). a carboxylated-biotinylated [BCCP dimer] in turn is the substrate for ACCT, which transfers the carboxy group to acetyl-CoA, resulting in the formation of malonyl-CoA and the regeneration of biotin carboxyl carrier protein (dimer). Both biotinylation and carboxylation of the carrier protein require ATP, while the last step, transfer of the carboxy group to acetyl-CoA, does not [PMID 15749055]. The pathway has been summarized by the EC reaction 6.4.1.2, as follows: ATP + acetyl-CoA + hydrogencarbonate → malonyl-CoA + ADP + phosphate + H+
